Regulon: PH01000006G0810 targets
Species: Phyllostachys heterocycla
Database: PlantRegMap
Method: promoter scan with the factor's binding motif, no further support

Genes with the motif in their promoter (281):
PH01000141G0940, PH01000342G1020, PH01000873G0200, PH01000287G0590, PH01007024G0030, PH01000004G3970, PH01000642G0660, PH01000032G1540, PH01029494G0010, PH01003426G0010, PH01004456G0020, PH01001516G0130, PH01001130G0250, PH01000948G0110, PH01000278G0240, PH01000014G2020, PH01000106G0760, PH01001725G0310, PH01002197G0180, PH01001415G0290, PH01001122G0330, PH01000058G0470, PH01000256G0920, PH01001963G0380, PH01000124G0020,
PH01000120G1380, PH01001054G0220, PH01000086G0770, PH01002103G0400, PH01001165G0430, PH01006583G0030, PH01001528G0360, PH01000019G2340, PH01001154G0060, PH01000152G0680, PH01003915G0040, PH01000040G0690, PH01001234G0480, PH01001536G0090, PH01001142G0060, PH01000565G0560, PH01000985G0420, PH01000002G1810, PH01000753G0360, PH01000651G0690, PH01000321G0080, PH01000462G0610, PH01000918G0050, PH01000422G0320, PH01000305G0920,
PH01000086G1460, PH01001404G0410, PH01004943G0040, PH01002235G0150, PH01000466G1030, PH01000523G0440, PH01000210G0040, PH01000565G0550, PH01000820G0540, PH01004502G0160, PH01003839G0040, PH01000120G1370, PH01005243G0060, PH01002314G0070, PH01001596G0090, PH01000815G0280, PH01001264G0440, PH01001515G0120, PH01000055G0710, PH01003119G0040, PH01000632G0290, PH01000106G1230, PH01005066G0040, PH01000001G1810, PH01000022G1030,
PH01000185G0660, PH01000122G1630, PH01000511G0150, PH01000894G0340, PH01001939G0210, PH01001262G0330, PH01001332G0050, PH01000466G0540, PH01000749G0530, PH01005294G0050, PH01003676G0010, PH01000150G0210, PH01000774G0300, PH01001620G0080, PH01000489G0740, PH01009580G0030, PH01001580G0270, PH01001531G0320, PH01000087G1590, PH01001597G0310, PH01000150G1230, PH01001748G0130, PH01000918G0490, PH01000119G0990, PH01000260G0380,
PH01000216G0820, PH01000083G0330, PH01000261G0840, PH01000000G6460, PH01002312G0020, PH01000311G1320, PH01004336G0120, PH01003044G0080, PH01002194G0210, PH01002029G0030, PH01001607G0170, PH01000551G0630, PH01004439G0140, PH01000064G1560, PH01100083G0010, PH01000565G0230, PH01000386G0280, PH01000028G1600, PH01000359G0880, PH01001827G0470, PH01000107G1640, PH01003849G0120, PH01000051G0800, PH01001395G0350, PH01007191G0010,
PH01000656G0500, PH01003159G0100, PH01000191G0770, PH01000005G0400, PH01006015G0030, PH01000356G0220, PH01000153G0850, PH01001525G0080, PH01000109G1050, PH01002236G0110, PH01002024G0220, PH01000006G0610, PH01003594G0040, PH01000448G0550, PH01001170G0370, PH01000709G0160, PH01000523G0450, PH01000824G0600, PH01001235G0220, PH01000127G0800, PH01000215G0800, PH01000138G0690, PH01000083G0250, PH01002859G0100, PH01000738G0120,
PH01001911G0350, PH01000066G0750, PH01003181G0130, PH01000119G1000, PH01001405G0180, PH01002006G0160, PH01004477G0140, PH01000010G0280, PH01000833G0540, PH01001260G0260, PH01002143G0260, PH01000324G0310, PH01000774G0080, PH01002385G0200, PH01003455G0030, PH01001318G0390, PH01000012G1040, PH01000478G0610, PH01002565G0100, PH01000668G0880, PH01068356G0010, PH01003714G0090, PH01000708G0190, PH01001656G0350, PH01001333G0210,
PH01000723G0030, PH01000393G0200, PH01003057G0020, PH01004336G0130, PH01004135G0070, PH01002800G0100, PH01003243G0030, PH01001733G0130, PH01000294G0480, PH01000158G0540, PH01000381G0230, PH01004904G0030, PH01000409G0530, PH01004442G0080, PH01001174G0200, PH01001173G0260, PH01000271G0580, PH01000232G0210, PH01007776G0020, PH01000253G1130, PH01000933G0030, PH01001597G0370, PH01000130G0110, PH01000109G1480, PH01000123G0160,
PH01004853G0070, PH01000235G0600, PH01000216G0810, PH01001009G0380, PH01000834G0140, PH01000000G0560, PH01001901G0020, PH01000082G0760, PH01002909G0090, PH01003011G0190, PH01000008G2700, PH01000037G2010, PH01000081G0900, PH01000321G0070, PH01000534G0860, PH01000682G0550, PH01002132G0230, PH01001251G0240, PH01000013G2450, PH01002426G0040, PH01000401G1040, PH01003883G0070, PH01001552G0100, PH01000018G0660, PH01003816G0060,
PH01001201G0540, PH01002305G0360, PH01002276G0260, PH01001044G0220, PH01000816G0510, PH01000764G0200, PH01001143G0250, PH01000881G0510, PH01000968G0650, PH01000290G0460, PH01003694G0110, PH01000020G0900, PH01001303G0110, PH01007228G0010, PH01003042G0250, PH01000776G0580, PH01004780G0050, PH01001217G0220, PH01002149G0360, PH01000408G0360, PH01002057G0100, PH01000204G0120, PH01000308G0100, PH01002095G0070, PH01001637G0470,
PH01000327G0410, PH01000067G0410, PH01003323G0170, PH01003093G0240, PH01000144G1250, PH01003181G0090, PH01003318G0230, PH01002335G0040, PH01001176G0520, PH01000122G1640, PH01000290G0440, PH01004715G0010, PH01002238G0260, PH01001226G0340, PH01002725G0050, PH01000365G0930, PH01002580G0030, PH01002283G0250, PH01003102G0030, PH01000413G0600, PH01005955G0080, PH01003525G0140, PH01001297G0530, PH01000318G0600, PH01003953G0070,
PH01002152G0120, PH01000066G1050, PH01000184G0240, PH01000056G1680, PH01002909G0070, PH01000040G1410
